Organism: Phyllostachys edulis
Source: MapMan bin assignment (PLAZA 5.0)

Transcription factor (2):
PH02Gene25151 PH02Gene01978

Regulatory factor (1):
PH02Gene36724

Regulatory factor (2):
PH02Gene02669, PH02Gene09605

E3 ubiquitin protein ligase (1):
PH02Gene08016

MapMan bin: Cell cycle organisation > germline development > male germ cell division
Identifier: 13.7.1
Parent bin: Cell cycle organisation > germline development
Child terms with annotated genes: Cell cycle organisation > germline development > male germ cell division > transcription factor (DUO1) (2); Cell cycle organisation > germline development > male germ cell division > regulatory factor (DAZ) (1); Cell cycle organisation > germline development > male germ cell division > regulatory factor (DUO3) (2); Cell cycle organisation > germline development > male germ cell division > E3 ubiquitin protein ligase (APD) (1)
